Path2Models BMID000000140267: Reactions with no subsystem (part 2 of 2)
Organism: Korarchaeum cryptofilum (strain OPF8)
256 reactions and 228 genes.

134. MNXR37998_i, EC 3.1.13.1
   a tRNA precursor with a 5' extension and a long 3' trailer ⇌ a tRNA precursor with a 5' extension and a short 3' extension + a nucleoside monophosphate  (intracellular)
   Genes: MetaCyc_GH12_1490_MONOMER

135. MNXR24313_i, EC 3.1.26.12
   a polycistronic tRNA precursor ⇌ a tRNA precursor with a 5' extension and a short 3' extension + a polycistronic tRNA precursor  (intracellular)
   Genes: MetaCyc_GH12_1490_MONOMER

136. MNXR19665_i, EC 3.1.26.5
   a tRNA precursor with a 5' extension and a short 3' extension ⇌ a single-stranded RNA + a tRNA precursor with a short 3' extension  (intracellular)
   Genes: MetaCyc_GH12_1190_MONOMER or MetaCyc_GH12_1336_MONOMER or MetaCyc_GH12_1490_MONOMER

137. MNXR19663_i, EC 3.1.26.3
   RNase III mRNA processing substrate ⇌ RNase III processing product mRNA + 2 a single-stranded RNA  (intracellular)
   Genes: MetaCyc_GH12_1490_MONOMER

138. MNXR24321_i, EC 3.1.26.12
   RNase E mRNA processing substrate ⇌ RNase E processing product mRNA + a single-stranded RNA  (intracellular)
   Genes: MetaCyc_GH12_1490_MONOMER

139. MNXR19661_i, EC 3.1.26.12
   RNase E degradation substrate mRNA ⇌ a single-stranded RNA  (intracellular)
   Genes: MetaCyc_GH12_1490_MONOMER

140. MNXR24322_i, EC 3.1.26.12
   5S rRNA + 2 a single-stranded RNA ⇌ 9S rRNA  (intracellular)
   Genes: MetaCyc_GH12_1490_MONOMER

141. MNXR24308_i, EC 3.1.26.5
   a tRNA precursor with a 5' extension ⇌ a single-stranded RNA + an uncharged tRNA  (intracellular)
   Genes: MetaCyc_GH12_1190_MONOMER or MetaCyc_GH12_1336_MONOMER or MetaCyc_GH12_1490_MONOMER

142. MNXR24323_i, EC 3.1.26.12
   RNase G degradation substrate mRNA ⇌ 2 a single-stranded RNA  (intracellular)
   Genes: MetaCyc_GH12_1490_MONOMER

143. MNXR24306_i, EC 3.1.26.12
   a polycistronic tRNA precursor ⇌ a polycistronic tRNA precursor + a tRNA precursor with a 5' extension and a long 3' trailer  (intracellular)
   Genes: MetaCyc_GH12_1490_MONOMER

144. MNXR36848_i, EC 3.1.13.1
   a nucleoside monophosphate ⇌ RNase II degradation substrate mRNA  (intracellular)
   Genes: MetaCyc_GH12_1490_MONOMER

145. MNXR37948_i, EC 3.1.11.-
   DNA ⇌ a nucleoside monophosphate  (intracellular)
   Genes: MetaCyc_GH12_224_MONOMER or MetaCyc_GH12_719_MONOMER or MetaCyc_GH12_1203_MONOMER

146. MNXR61655_i, EC 3.1.26.4
   H2O + a RNA-DNA hybrid ⇌ DNA + a nucleoside monophosphate  (intracellular)
   Genes: MetaCyc_GH12_353_MONOMER

147. Deoxynucleoside triphosphate:DNA deoxynucleotidyltransferase, EC 2.7.7.31, 2.7.7.49, 2.7.7.7
   2'-deoxyribonucleoside triphosphate + DNA ⇌ diphosphate(3-) + DNA  (intracellular)
   Genes: MetaCyc_GH12_224_MONOMER or MetaCyc_GH12_719_MONOMER or MetaCyc_GH12_1185_MONOMER or MetaCyc_GH12_1203_MONOMER or MetaCyc_GH12_1410_MONOMER or MetaCyc_GH12_1565_MONOMER

148. MNXR61647_i, EC 3.1.21.7
   H2O + DNA ⇌ a 5'-phospho terminated DNA + a 3'-hydroxy terminated DNA  (intracellular)
   Genes: MetaCyc_GH12_217_MONOMER

149. MNXR24844_i, EC 2.7.7.72
   ATP + a tRNA precursor + 2 CTP(3-) ⇌ 3 diphosphate(3-) + a tRNA containing a 3' CCA end  (intracellular)
   Genes: MetaCyc_GH12_1648_MONOMER

150. MNXR14612_i, EC 2.7.7.48, 2.7.7.6
   diphosphate(3-) + RNA ⇌ RNA + ribonucleoside triphosphate  (intracellular)
   Genes: MetaCyc_GH12_128_MONOMER or MetaCyc_GH12_1007_MONOMER or MetaCyc_GH12_1016_MONOMER or MetaCyc_GH12_1050_MONOMER or MetaCyc_GH12_1321_MONOMER or MetaCyc_GH12_1354_MONOMER or MetaCyc_GH12_1560_MONOMER or MetaCyc_GH12_1562_MONOMER or MetaCyc_GH12_1622_MONOMER or MetaCyc_GH12_1634_MONOMER or MetaCyc_GH12_1561_MONOMER

151. MNXR61660_i, EC 3.1.27.1, 3.1.27.5
   RNA + H2O ⇌ a 3' phosphooligonucleotide + nucleoside 3'-phosphate  (intracellular)
   Genes: MetaCyc_GH12_1490_MONOMER

152. ATP:nucleoside-diphosphate phosphotransferase, EC 2.7.4.6
   H(+) + ATP + ribonucleoside diphosphate ⇌ ribonucleoside triphosphate + ADP  (intracellular)
   Genes: MetaCyc_GH12_1060_MONOMER

153. MNXR62120_i
   H2O + 2'-deoxyribonucleoside triphosphate + an oxidized flavodoxin ⇌ a reduced flavodoxin + ribonucleoside triphosphate  (intracellular)
   Genes: MetaCyc_GH12_276_MONOMER

154. MNXR24365_i
   H2O + dATP + an oxidized flavodoxin ⇌ ATP + a reduced flavodoxin  (intracellular)

155. MNXR24364_i
   H2O + an oxidized flavodoxin + dUTP(3-) ⇌ UTP (3-) + a reduced flavodoxin  (intracellular)

156. MNXR24363_i
   H2O + dCTP(3-) + an oxidized flavodoxin ⇌ a reduced flavodoxin + CTP(3-)  (intracellular)

157. MNXR20356_i, EC 1.18.1.2
   H(+) + an oxidized flavodoxin + NADPH ⇌ a reduced flavodoxin + NADP(+)  (intracellular)
   Genes: MetaCyc_GH12_348_MONOMER

158. MNXR5632_i, EC 1.1.1.-, 1.1.1.42
   H(+) + oxalatosuccinate(3-) + NADPH ⇌ D-threo-isocitrate(3-) + NADP(+)  (intracellular)

159. MNXR444_i, EC 4.2.1.3
   H2O + cis-aconitate(3-) ⇌ D-threo-isocitrate(3-)  (intracellular)
   Genes: MetaCyc_GH12_1265_MONOMER

160. RXN-14047
   citrate ⇌ D-threo-isocitrate(3-)  (intracellular)
   Genes: MetaCyc_GH12_1265_MONOMER

161. MNXR3146_i, EC 1.1.1.86
   H(+) + (S)-2-hydroxy-2-ethyl-3-oxobutanoate + NADPH ⇌ (2R,3R)-2,3-dihydroxy-3-methylpentanoate + NADP(+)  (intracellular)
   Genes: MetaCyc_GH12_639_MONOMER

162. reduced-riboflavin:NADP+ oxidoreductase, EC 1.5.1.30, 1.5.1.41
   2 H(+) + riboflavin + NADPH ⇌ H(+) + reduced riboflavin + NADP(+)  (intracellular)
   Genes: MetaCyc_GH12_946_MONOMER

163. MNXR63284_i, EC 1.1.1.36
   H(+) + NADPH + acetoacetyl-CoA ⇌ (R)-3-hydroxybutanoyl-CoA(4-) + NADP(+)  (intracellular)

164. MNXR24381_i, EC 1.3.1.-
   a (1'-hydroxy-3',5'-dioxo-2'-(3''-oxobutanoyl)cyclohexyl)-3,5-dioxohexanethioate-[PKS-acp] + NADPH ⇌ a (1',5'-dihydroxy-3'-oxo-2'-(3''-oxobutanoyl)cyclohexyl)-3,5-dioxohexanethioate-[PKS-acp] + NADP(+)  (intracellular)
   Genes: MetaCyc_GH12_285_MONOMER or MetaCyc_GH12_552_MONOMER or MetaCyc_GH12_620_MONOMER

165. MNXR62516_i, EC 1.2.1.-
   H(+) + H(+) + apo-4'-lycopenoate + NADPH ⇌ apo-4'-lycopenal + H2O + NADP(+)  (intracellular)
   Genes: MetaCyc_GH12_497_MONOMER

166. RXN-14023
   glycolaldehyde + H(+) + NADPH ⇌ ethylene glycol + NADP(+)  (intracellular)
   Genes: MetaCyc_GH12_497_MONOMER

167. MNXR63932_i, EC 2.7.7.41
   H(+) + a 1,2-diacylglycerol-3-phosphate + CTP(3-) ⇌ diphosphate(3-) + a CDP-2,3,4-saturated-diacylglycerol  (intracellular)
   Genes: MetaCyc_GH12_1165_MONOMER or MetaCyc_GH12_1166_MONOMER

168. MNXR63196_i, EC 6.3.4.19
   2 H(+) + diphosphate(3-) + AMP + a [tRNAIle2]-2-lysidine34 ⇌ a [tRNAIle2]-cytidine34 + ATP + L-lysinium(1+)  (intracellular)
   Genes: MetaCyc_GH12_1200_MONOMER or MetaCyc_GH12_1222_MONOMER

169. MNXR20777_i, EC 6.5.1.4
   diphosphate(3-) + Cyclic-Phosphate-Terminated-RNAs + AMP ⇌ 3-Prime-Phosphate-Terminated-RNAs + ATP  (intracellular)
   Genes: MetaCyc_GH12_1292_MONOMER

170. MNXR62670_i, EC 6.2.1.3
   2 H(+) + 3-oxocholest-4-en-26-oate + CoA + ATP ⇌ diphosphate(3-) + AMP + 3-oxocholest-4-en-26-oyl-CoA  (intracellular)
   Genes: MetaCyc_GH12_32_MONOMER or MetaCyc_GH12_76_MONOMER or MetaCyc_GH12_202_MONOMER or MetaCyc_GH12_1142_MONOMER

171. MNXR22341_i, EC 6.2.1.3
   diphosphate(3-) + AMP + 3-[(3aS,4S,7aS)-7a-methyl-1,5-dioxo-octahydro-1H-inden-4-yl]propanoyl-CoA ⇌ CoA + ATP + 9,17-dioxo-1,2,3,4,10,19-hexanorandrostan-5-oate  (intracellular)
   Genes: MetaCyc_GH12_32_MONOMER or MetaCyc_GH12_76_MONOMER or MetaCyc_GH12_202_MONOMER or MetaCyc_GH12_1142_MONOMER

172. RXN66-484
   pristanate + CoA + ATP ⇌ pristanoyl-CoA + diphosphate(3-) + AMP  (intracellular)
   Genes: MetaCyc_GH12_32_MONOMER or MetaCyc_GH12_76_MONOMER or MetaCyc_GH12_202_MONOMER or MetaCyc_GH12_1142_MONOMER

173. MNXR2010_i, EC 6.2.1.3
   diphosphate(3-) + AMP + oleoyl-CoA(4-) ⇌ CoA + ATP + oleate  (intracellular)
   Genes: MetaCyc_GH12_32_MONOMER or MetaCyc_GH12_76_MONOMER or MetaCyc_GH12_202_MONOMER or MetaCyc_GH12_1142_MONOMER

174. MNXR22988_i, EC 6.2.1.3
   diphosphate(3-) + AMP + acyl-CoA ⇌ CoA + ATP + oleate  (intracellular)
   Genes: MetaCyc_GH12_32_MONOMER or MetaCyc_GH12_76_MONOMER or MetaCyc_GH12_202_MONOMER or MetaCyc_GH12_1142_MONOMER

175. MNXR55353_i, EC 6.2.1.3
   diphosphate(3-) + (Z)-15-tetracosenoyl-CoA + AMP ⇌ CoA + ATP + nervonate  (intracellular)
   Genes: MetaCyc_GH12_32_MONOMER or MetaCyc_GH12_76_MONOMER or MetaCyc_GH12_202_MONOMER or MetaCyc_GH12_1142_MONOMER

176. MNXR64141_i, EC 6.2.1.-
   diphosphate(3-) + AMP + a 3-methyl-branched 2,3,4-saturated fatty acyl-CoA ⇌ CoA + ATP + a 3-methyl-branched 2,3,4-saturated fatty acid  (intracellular)
   Genes: MetaCyc_GH12_32_MONOMER or MetaCyc_GH12_76_MONOMER or MetaCyc_GH12_202_MONOMER or MetaCyc_GH12_1142_MONOMER

177. MNXR2015_i, EC 6.2.1.3
   diphosphate(3-) + AMP + linoleoyl-CoA(4-) ⇌ CoA + linoleate + ATP  (intracellular)
   Genes: MetaCyc_GH12_32_MONOMER or MetaCyc_GH12_76_MONOMER or MetaCyc_GH12_202_MONOMER or MetaCyc_GH12_1142_MONOMER

178. RXN66-483
   a 2-methyl branched 2,3,4-saturated fatty acid: + CoA + ATP ⇌ a 2-methyl branched 2,3,4-saturated fatty acyl-CoA: + diphosphate(3-) + AMP  (intracellular)
   Genes: MetaCyc_GH12_32_MONOMER or MetaCyc_GH12_76_MONOMER or MetaCyc_GH12_202_MONOMER or MetaCyc_GH12_1142_MONOMER

179. MNXR1994_i, EC 6.2.1.3
   caprate + CoA + ATP ⇌ diphosphate(3-) + AMP + decanoyl-CoA  (intracellular)
   Genes: MetaCyc_GH12_32_MONOMER or MetaCyc_GH12_76_MONOMER or MetaCyc_GH12_202_MONOMER or MetaCyc_GH12_1142_MONOMER

180. MNXR62726_i, EC 6.2.1.3
   diphosphate(3-) + AMP + eicosapentaenoyl-CoA ⇌ CoA + all-cis-5,8,11,14,17-icosapentaenoate + ATP  (intracellular)
   Genes: MetaCyc_GH12_32_MONOMER or MetaCyc_GH12_76_MONOMER or MetaCyc_GH12_202_MONOMER or MetaCyc_GH12_1142_MONOMER

181. MNXR55347_i, EC 6.2.1.3
   diphosphate(3-) + AMP + α-linolenoyl-CoA ⇌ CoA + ATP + alpha-linolenate  (intracellular)
   Genes: MetaCyc_GH12_32_MONOMER or MetaCyc_GH12_76_MONOMER or MetaCyc_GH12_202_MONOMER or MetaCyc_GH12_1142_MONOMER

182. MNXR63502_i, EC 2.7.7.75
   H(+) + ATP + molybdopterin(3-) ⇌ diphosphate(3-) + adenylyl-molybdopterin  (intracellular)
   Genes: MetaCyc_GH12_6_MONOMER

183. adenylyl-molybdopterin:molybdate molybdate transferase (AMP-forming), EC 2.10.1.1
   H(+) + molybdic acid + adenylyl-molybdopterin ⇌ 3 H(+) + AMP + H2O + MoO2-molybdopterin cofactor  (intracellular)
   Genes: MetaCyc_GH12_8_MONOMER

184. MNXR63860_i, EC 2.7.7.77
   H(+) + MoO2-molybdopterin cofactor + GTP ⇌ diphosphate(3-) + Mo(VI)-molybdopterin guanine dinucleotide  (intracellular)
   Genes: MetaCyc_GH12_553_MONOMER

185. diphosphate phosphohydrolase, EC 3.6.1.1
   H(+) + 2 phosphate ⇌ diphosphate(3-) + H2O  (intracellular)
   Genes: MetaCyc_GH12_948_MONOMER

186. MNXR61937_i, EC 6.5.1.1
   diphosphate(3-) + AMP + deoxyribonucleotide ⇌ deoxyribonucleotide + ATP + (deoxynucleotides)(m)  (intracellular)
   Genes: MetaCyc_GH12_283_MONOMER or MetaCyc_GH12_378_MONOMER

187. MNXR64146_i, EC 6.2.1.-
   diphosphate(3-) + AMP + a (R)-2-hydroxy straight chain 2,3,4-saturated fatty acyl CoA ⇌ CoA + ATP + a (R)-2-hydroxy straight chain 2,3,4-saturated fatty acid  (intracellular)

188. MNXR63715_i, EC 2.5.1.39
   4-hydroxybenzoate + all-trans-Heptaprenyl diphosphate ⇌ diphosphate(3-) + 3-heptaprenyl-4-hydroxybenzoate  (intracellular)
   Genes: MetaCyc_GH12_486_MONOMER

189. MNXR56197_i, EC 2.5.1.39
   H(+) + diphosphate(3-) + 3-decaprenyl-4-hydroxybenzoate ⇌ 4-hydroxybenzoate + all-trans-decaprenyl diphosphate  (intracellular)
   Genes: MetaCyc_GH12_486_MONOMER

190. MNXR21421_i, EC 2.5.1.39
   4-hydroxybenzoate + a polyisoprenyl diphosphate ⇌ diphosphate(3-) + a 4-hydroxy-3-polyprenylbenzoate  (intracellular)
   Genes: MetaCyc_GH12_486_MONOMER

191. MNXR21418_i, EC 2.7.7.80
   a carboxy-adenylated small subunit of molybdopterin synthase + diphosphate(3-) ⇌ a small subunit of molybdopterin synthase + ATP  (intracellular)

192. MNXR20176_i, EC 6.3.4.15
   a biotinylated [BCCP monomer] + diphosphate(3-) + AMP ⇌ a [biotin-carboxyl-carrier protein monomer] + ATP + biotin  (intracellular)
   Genes: MetaCyc_GH12_581_MONOMER

193. MNXR24114_i, EC 2.7.7.63
   H(+) + an apo glycine-cleavage complex H protein + lipoate + ATP ⇌ diphosphate(3-) + AMP + a [glycine-cleavage complex H protein] N6-lipoyl-L-lysine  (intracellular)
   Genes: MetaCyc_GH12_580_MONOMER

194. MNXR62758_i, EC 2.7.7.63
   AMP + a [glycine-cleavage complex H protein] N6-lipoyl-L-lysine ⇌ an apo glycine-cleavage complex H protein + lipoyl-AMP(1-)  (intracellular)
   Genes: MetaCyc_GH12_580_MONOMER

195. MNXR63595_i, EC 2.7.7.63
   AMP + a [lipoyl-carrier protein] N6-lipoyl-L-lysine ⇌ lipoyl-AMP(1-) + lipoylprotein  (intracellular)
   Genes: MetaCyc_GH12_580_MONOMER

196. MNXR61916_i, EC 1.12.2.1
   2 H(+) + ferrocytochrome c3 ⇌ an oxidized cytochrome c3 + 2 H2  (intracellular)
   Genes: MetaCyc_GH12_327_MONOMER

197. MNXR63001_i
   L-glutamate + N-acetylglutaminylglutamine amide ⇌ L-glutamine zwitterion + N-acetylglutaminylglutamine  (intracellular)
   Genes: MetaCyc_GH12_499_MONOMER

198. MNXR36807_i, EC 2.6.1.50
   1-ammonio-1-deoxy-scyllo-inositol + 2-oxoglutaramate ⇌ L-glutamine zwitterion + 2D-2,3,5/4,6-pentahydroxycyclohexanone  (intracellular)
   Genes: MetaCyc_GH12_1167_MONOMER

199. pyridoxal 5'-phosphate synthase (glutamine hydrolyzing), EC 4.3.3.6
   H(+) + pyridoxal 5'-phosphate + 3 H2O + L-glutamate + phosphate ⇌ L-glutamine zwitterion + D-glyceraldehyde 3-phosphate + D-ribose 5-phosphate  (intracellular)
   Genes: MetaCyc_GH12_774_MONOMER

200. pyridoxal 5'-phosphate synthase (glutamine hydrolyzing), EC 4.3.3.6
   H(+) + pyridoxal 5'-phosphate + 4 H2O + phosphate ⇌ NH4(+) + D-glyceraldehyde 3-phosphate + D-ribose 5-phosphate  (intracellular)
   Genes: MetaCyc_GH12_774_MONOMER

201. MNXR37072_i, EC 4.4.1.-
   H2O + cystine zwitterion ⇌ NH4(+) + pyruvate + 3-disulfanyl-L-alanine zwitterion  (intracellular)
   Genes: MetaCyc_GH12_985_MONOMER

202. MNXR61515_i, EC 2.3.2.13
   an alkylamine + a [protein]-L-glutamine ⇌ NH4(+) + a protein-N5-alkylglutamine  (intracellular)
   Genes: MetaCyc_GH12_951_MONOMER

203. MNXR61809_i, EC 3.4.24.57
   H2O + a O-sialoglycoprotein ⇌ a peptide  (intracellular)
   Genes: MetaCyc_GH12_1511_MONOMER

204. MNXR61742_i, EC 3.4.11.15, 3.4.11.20, 3.4.11.21, 3.4.11.3, 3.4.11.6, 3.4.18.1, 3.4.21.-, 3.4.21.1, 3.4.21.10, 3.4.21.100, 3.4.21.102, 3.4.21.103, 3.4.21.106, 3.4.21.107, 3.4.21.108, 3.4.21.109, 3.4.21.112, 3.4.21.117, 3.4.21.118, 3.4.21.12, 3.4.21.19, 3.4.21.2, 3.4.21.20, 3.4.21.25, 3.4.21.26, 3.4.21.3, 3.4.21.34, 3.4.21.35, 3.4.21.36, 3.4.21.37, 3.4.21.39, 3.4.21.4, 3.4.21.48, 3.4.21.49, 3.4.21.50, 3.4.21.53, 3.4.21.57, 3.4.21.59, 3.4.21.61, 3.4.21.62, 3.4.21.63, 3.4.21.64, 3.4.21.65, 3.4.21.66, 3.4.21.67, 3.4.21.70, 3.4.21.71, 3.4.21.76, 3.4.21.78, 3.4.21.79, 3.4.21.80, 3.4.21.81, 3.4.21.82, 3.4.21.90, 3.4.21.91, 3.4.21.92, 3.4.21.93, 3.4.21.94, 3.4.21.96, 3.4.21.97, 3.4.21.99, 3.4.22.1, 3.4.22.10, 3.4.22.15, 3.4.22.16, 3.4.22.2, 3.4.22.25, 3.4.22.27, 3.4.22.3, 3.4.22.30, 3.4.22.31, 3.4.22.32, 3.4.22.33, 3.4.22.34, 3.4.22.35, 3.4.22.37, 3.4.22.38, 3.4.22.39, 3.4.22.41, 3.4.22.42, 3.4.22.43, 3.4.22.44, 3.4.22.46, 3.4.22.47, 3.4.22.48, 3.4.22.50, 3.4.22.51, 3.4.22.52, 3.4.22.6, 3.4.22.67, 3.4.22.7, 3.4.22.8, 3.4.23.1, 3.4.23.12, 3.4.23.16, 3.4.23.18, 3.4.23.19, 3.4.23.2, 3.4.23.20, 3.4.23.21, 3.4.23.22, 3.4.23.23, 3.4.23.24, 3.4.23.25, 3.4.23.26, 3.4.23.28, 3.4.23.29, 3.4.23.3, 3.4.23.30, 3.4.23.31, 3.4.23.32, 3.4.23.34, 3.4.23.40, 3.4.23.41, 3.4.23.42, 3.4.23.44, 3.4.23.47, 3.4.23.49, 3.4.23.5, 3.4.24.1, 3.4.24.11, 3.4.24.12, 3.4.24.15, 3.4.24.17, 3.4.24.18, 3.4.24.20, 3.4.24.21, 3.4.24.22, 3.4.24.23, 3.4.24.24, 3.4.24.25, 3.4.24.26, 3.4.24.27, 3.4.24.28, 3.4.24.29, 3.4.24.30, 3.4.24.31, 3.4.24.33, 3.4.24.34, 3.4.24.35, 3.4.24.36, 3.4.24.37, 3.4.24.38, 3.4.24.39, 3.4.24.40, 3.4.24.41, 3.4.24.42, 3.4.24.43, 3.4.24.44, 3.4.24.45, 3.4.24.46, 3.4.24.47, 3.4.24.48, 3.4.24.49, 3.4.24.50, 3.4.24.51, 3.4.24.52, 3.4.24.53, 3.4.24.54, 3.4.24.6, 3.4.24.60, 3.4.24.61, 3.4.24.62, 3.4.24.63, 3.4.24.65, 3.4.24.66, 3.4.24.67, 3.4.24.69, 3.4.24.72, 3.4.24.73, 3.4.24.74, 3.4.24.78, 3.4.24.81, 3.4.24.83, 3.4.24.85, 3.4.25.1, 5.3.4.1
   protein polypeptide chain ⇌ a peptide  (intracellular)
   Genes: MetaCyc_GH12_1398_MONOMER or MetaCyc_GH12_1438_MONOMER or MetaCyc_GH12_1495_MONOMER or MetaCyc_GH12_519_MONOMER or MetaCyc_GH12_209_MONOMER or MetaCyc_GH12_706_MONOMER or MetaCyc_GH12_570_MONOMER

205. MNXR61752_i, EC 3.4.14.1
   dipeptide ⇌ a peptide  (intracellular)
   Genes: MetaCyc_GH12_824_MONOMER

206. MNXR61856_i, EC 3.4.19.1
   2 H(+) + an N-acylated amino acid + a peptide ⇌ an N-acylated peptide + H2O  (intracellular)
   Genes: MetaCyc_GH12_824_MONOMER

207. Itaconate:CoA ligase (GDP-forming), EC 6.2.1.4
   H(+) + CoA + itaconate(2-) + GTP ⇌ itaconyl-CoA(5-) + GDP(2-) + phosphate  (intracellular)
   Genes: MetaCyc_GH12_1420_MONOMER

208. Coenzyme B:coenzyme M:methanophenazine oxidoreductase, EC 1.8.98.1
   coenzyme M + Coenzyme B ⇌ CoM-S-S-CoB(4-)  (intracellular)
   Genes: KCR_RS03970 or KCR_RS03965 or KCR_RS03955 or KCR_RS05760

209. MNXR8196_i, EC 1.8.98.1
   methanophenazine + coenzyme M + coenzyme B(3-) ⇌ CoM-S-S-CoB(4-) + dihydromethanophenazine  (intracellular)
   Genes: MetaCyc_GH12_764_MONOMER or MetaCyc_GH12_765_MONOMER or MetaCyc_GH12_766_MONOMER or MetaCyc_GH12_1119_MONOMER or MetaCyc_GH12_1120_MONOMER or MetaCyc_GH12_767_MONOMER

210. (R)-2-hydroxybutane-1,2,4-tricarboxylate hydro-lyase [(1R,2S)-1-hydroxybutane-1,2,4-tricarboxylate-forming], EC 4.2.1.114
   (1R,2S)-homoisocitrate ⇌ (2R)-homocitrate  (intracellular)
   Genes: KCR_RS05020

211. 3-isopropylmalate dehydratase, EC 4.2.1.33
   (2S)-2-isopropylmalate(2-) ⇌ (2R,3S)-3-isopropylmalate(2-)  (intracellular)
   Genes: KCR_RS01000 or KCR_RS00995 or KCR_RS05015 or MetaCyc_GH12_195_MONOMER or MetaCyc_GH12_971_MONOMER or MetaCyc_GH12_196_MONOMER or MetaCyc_GH12_972_MONOMER

212. MNXR20792_i
   (S)-4,5-dihydroxypentane-2,3-dione ⇌ (2S,4S)-2-methyl-2,4-dihydroxydihydrofuran-3-one  (intracellular)

213. MNXR20794_i
   H2O + (2S,4S)-2-methyl-2,4-dihydroxydihydrofuran-3-one ⇌ (2S,4S)-2-methyl-2,3,3,4-tetrahydroxytetrahydrofuran  (intracellular)

214. MNXR62124_i
   (S)-4,5-dihydroxypentane-2,3-dione ⇌ (2R,4S)-2-methyl-2,4-dihydroxydihydrofuran-3-one  (intracellular)

215. MNXR62125_i
   H2O + (2R,4S)-2-methyl-2,4-dihydroxydihydrofuran-3-one ⇌ (2R,4S)-2-methyltetrahydrofuran-2,3,3,4-tetrol  (intracellular)

216. MNXR24255_i
   beta-D-ribose ⇌ aldehydo-D-ribose  (intracellular)

217. MNXR5507_i, EC 3.2.2.-
   H2O + cytidine ⇌ aldehydo-D-ribose + cytosine  (intracellular)

218. MNXR9193_i, EC 5.4.99.28
   a tRNA pseudouridine32 ⇌ a tRNA uridine32  (intracellular)
   Genes: MetaCyc_GH12_1651_MONOMER

219. MNXR9190_i, EC 5.4.99.25
   a tRNA pseudouridine55 ⇌ a tRNA uridine55  (intracellular)
   Genes: MetaCyc_GH12_1632_MONOMER or MetaCyc_GH12_1651_MONOMER

220. MNXR48354_i, EC 5.4.99.12
   a tRNA pseudouridine38-40 ⇌ a tRNA uridine38-40  (intracellular)
   Genes: MetaCyc_GH12_1651_MONOMER

221. MNXR9191_i, EC 5.4.99.26
   a tRNA pseudouridine65 ⇌ a tRNA uridine65  (intracellular)
   Genes: MetaCyc_GH12_1651_MONOMER

222. MNXR2316_i, EC 6.3.3.2
   (6R)-5,10-methenyltetrahydrofolate + ADP + phosphate ⇌ (6S)-5-formyltetrahydrofolate(2-) + ATP  (intracellular)
   Genes: MetaCyc_GH12_1593_MONOMER

223. MNXR63873_i, EC 2.7.7.-
   single-stranded DNA ⇌ a short RNA Segment  (intracellular)
   Genes: MetaCyc_GH12_1197_MONOMER or MetaCyc_GH12_1568_MONOMER or MetaCyc_GH12_1569_MONOMER

224. MNXR19655_i, EC 3.1.22.4
   DNA combined with exogenous DNA to form a recombinational junction ⇌ resolution of recombinational junction formation of two intact strands  (intracellular)
   Genes: MetaCyc_GH12_1514_MONOMER

225. MNXR62102_i, EC 2.5.1.17
   ATP + cob(I)yrinate a,c-diamide ⇌ adenosylcob(III)yrinate a,c-diamide + triphosphate(4-)  (intracellular)
   Genes: MetaCyc_GH12_139_MONOMER

226. MNXR24324_i, EC 3.1.13.1
   AMP + RNase II substrate with no poly-A tail ⇌ RNase II poly-A substrate mRNA  (intracellular)
   Genes: MetaCyc_GH12_1490_MONOMER

227. MNXR49336_i, EC 5.2.1.8
   peptidylproline (ω = 180) ⇌ peptidylproline (ω = 0)  (intracellular)
   Genes: MetaCyc_GH12_1436_MONOMER

228. MNXR61737_i, EC 3.2.2.17
   a DNA containing pyrimidine dimer + H2O ⇌ a DNA containing abasic site  (intracellular)
   Genes: MetaCyc_GH12_1415_MONOMER

229. MNXR20028_i, EC 4.2.99.18
   a 3'-terminal unsaturated sugar + a 5'-phosphopolynucleotide ⇌ a DNA containing abasic site  (intracellular)
   Genes: MetaCyc_GH12_219_MONOMER or MetaCyc_GH12_1178_MONOMER

230. MNXR22554_i, EC 3.5.3.1
   H(+) + urea + L-canaline ⇌ L-canavanine + H2O  (intracellular)
   Genes: MetaCyc_GH12_1299_MONOMER

231. MNXR19648_i, EC 3.1.21.2
   an AP(apurinic or apyrimidinic) site created by glycosylic bond cleavage ⇌ AP site removed from DNA  (intracellular)
   Genes: MetaCyc_GH12_79_MONOMER

232. MNXR61838_i, EC 5.99.1.3
   ATP + double-stranded DNA ⇌ a negatively supercoiled DNA + ADP + phosphate  (intracellular)
   Genes: MetaCyc_GH12_1483_MONOMER or MetaCyc_GH12_1484_MONOMER

233. MNXR20040_i, EC 5.99.1.2
   a negatively supercoiled DNA ⇌ a relaxed DNA  (intracellular)
   Genes: MetaCyc_GH12_240_MONOMER or MetaCyc_GH12_1077_MONOMER

234. beta-Lactamhydrolase, EC 3.5.2.6
   beta-lactam + H2O ⇌ a substituted β-amino acid  (intracellular)
   Genes: MetaCyc_GH12_44_MONOMER or MetaCyc_GH12_58_MONOMER

235. MNXR61873_i, EC 3.1.1.29
   H2O + N-substituted aminoacyl-tRNA ⇌ an N-substituted amino acid + polynucleotide  (intracellular)
   Genes: MetaCyc_GH12_1432_MONOMER

236. MNXR62606_i, EC 3.1.1.29
   H2O + Asn-tRNA(Asn) ⇌ 2 H(+) + L-asparagine zwitterion + tRNA(Asn)  (intracellular)
   Genes: MetaCyc_GH12_1432_MONOMER

237. MNXR63854_i, EC 2.4.2.29
   7-ammoniomethyl-7-deazaguanine + a guanine34 in tRNA ⇌ a 7-aminomethyl-7-deazaguanosine34 in tRNA + guanine  (intracellular)
   Genes: MetaCyc_GH12_1385_MONOMER

238. MNXR62085_i, EC 2.4.2.29
   H(+) + queuine + a guanine34 in tRNA ⇌ guanine + queuosine at position 34 of a tRNA  (intracellular)
   Genes: MetaCyc_GH12_1385_MONOMER

239. MNXR49662_i, EC 3.2.1.4
   cellodextrin ⇌ cellulose + H2O  (intracellular)
   Genes: MetaCyc_GH12_1266_MONOMER

240. MNXR24138_i, EC 4.2.99.18
   a DNA containing a apyrimidinic site ⇌ a damaged DNA pyrimidine  (intracellular)
   Genes: MetaCyc_GH12_219_MONOMER or MetaCyc_GH12_1178_MONOMER

241. MNXR23659_i, EC 2.3.2.2
   hypoglycin A + glutathione ⇌ hypoglycin B + L-cysteinylglycine  (intracellular)
   Genes: MetaCyc_GH12_882_MONOMER

242. MNXR9192_i, EC 5.4.99.27
   a tRNA pseudouridine13 ⇌ a tRNA uridine13  (intracellular)
   Genes: MetaCyc_GH12_1651_MONOMER

243. MNXR24137_i, EC 3.2.2.27
   uracil + an AP(apurinic or apyrimidinic) site created by glycosylic bond cleavage ⇌ a DNA with uracil  (intracellular)
   Genes: MetaCyc_GH12_977_MONOMER

244. MNXR21891_i, EC 3.1.4.-
   H2O + ADP ribose 1'',2''-cyclic phosphate ⇌ H(+) + ADP-D-ribose 1''-phosphate(4-)  (intracellular)

245. MNXR9408_i, EC 3.1.3.84
   H2O + ADP-D-ribose 1''-phosphate(4-) ⇌ ADP-D-ribose + phosphate  (intracellular)

246. MNXR20180_i, EC 1.3.8.1
   crotonoyl-CoA(4-) + a reduced electron-transfer flavoprotein ⇌ an oxidized electron-transfer flavoprotein + butanoyl-CoA  (intracellular)

247. MNXR61522_i, EC 2.4.1.119
   H(+) + a glycoprotein with the oligosaccharide chain attached by N-glycosyl linkage to protein L-asparagine + dolichyl diphosphate ⇌ a [protein]-L-asparagine + dolichyl diphosphooligosaccharide  (intracellular)
   Genes: MetaCyc_GH12_1059_MONOMER

248. MNXR49443_i
   dipeptide ⇌ a small peptide  (intracellular)
   Genes: MetaCyc_GH12_824_MONOMER

249. MNXR20666_i, EC 3.1.3.48
   H2O + a protein-L-tyrosine phosphate ⇌ a [protein]-L-tyrosine + phosphate  (intracellular)
   Genes: MetaCyc_GH12_181_MONOMER or MetaCyc_GH12_609_MONOMER

250. BIOMASS_REACTION
   glycine + L-tyrosine zwitterion + L-aspartate(1-) + L-lysinium(1+) + L-threonine zwitterion + L-isoleucine zwitterion + L-leucine zwitterion + L-valine zwitterion + L-argininium(1+) + L-asparagine zwitterion + glutamate(1-) + L-glutamine zwitterion + L-proline + L-histidine zwitterion + L-alanine zwitterion + L-serine + L-cysteine zwitterion + L-methionine zwitterion + L-phenylalanine + L-tryptophan zwitterion + AMP + GMP(3-) + CMP + UMP(2-) + dAMP + dGMP(2-) + dCMP(2-) + dTMP + glycogen + ATP → ADP + phosphate + biomass  (biomass)

251. MNXR19827_i, EC 3.4.11.-, 3.4.11.2, 3.4.21.-
   polypeptide ⇌ 2 polypeptide  (intracellular)
   Genes: MetaCyc_GH12_209_MONOMER or MetaCyc_GH12_706_MONOMER

252. ATP:protein phosphotransferase, EC 2.7.1.13, 2.7.11.1, 2.7.11.10, 2.7.11.11, 2.7.11.12, 2.7.11.13, 2.7.11.17, 2.7.11.21, 2.7.11.22, 2.7.11.24, 2.7.11.25, 2.7.11.30, 2.7.11.8, 2.7.11.9, 2.7.12.1, 2.7.12.2
   ATP + protein polypeptide chain ⇌ a phosphoprotein + ADP  (intracellular)
   Genes: MetaCyc_GH12_20_MONOMER or MetaCyc_GH12_1481_MONOMER or MetaCyc_GH12_1549_MONOMER

253. Phosphoprotein phosphohydrolase, EC 3.1.3.16
   H2O + a phosphoprotein ⇌ protein polypeptide chain + phosphate  (intracellular)
   Genes: MetaCyc_GH12_609_MONOMER

254. MNXR63987_i, EC 1.17.4.-
   H2O + dADP + an oxidized NrdH glutaredoxin-like protein ⇌ ADP + a reduced NrdH glutaredoxin-like protein  (intracellular)

255. MNXR63986_i, EC 1.17.4.-
   UDP + a reduced NrdH glutaredoxin-like protein ⇌ H2O + dUDP + an oxidized NrdH glutaredoxin-like protein  (intracellular)

256. MNXR62119_i, EC 1.17.4.-
   CDP + an oxidized NrdH glutaredoxin-like protein ⇌ H2O + dCDP + a reduced NrdH glutaredoxin-like protein  (intracellular)